CO2 fixation into oxaloacetate (anaplerotic)

Organism: Arabidopsis thaliana Ler
Source: LerCyc enzyme list, placed on PMN pathways by enzyme name (computationally predicted pathway/genome database)

Identifier: PWYQT-4429
Synonyms: CO2 fixation into oxaloacetic acid (anaplerotic)
Pathway class: CO2 Fixation
Evidence in the reference record: experimental
References: PMID 12913167

Summary (from the reference record of this pathway):
This anapleurotic pathway replenishes the intermediates of the TCA cycle II (plants and fungi). Whereas in the leaves of C4 and CAM plants, the phosphoenolpyruvate carboxylase catalyzes the primary fixation of atmospheric CO2, in most non-photosynthetic tissues and in the leaves of C3 plants, it is the major anapleurotic enzyme for the replenishement of intermediates of the TCA cycle via oxaloacetate. A number of genes have been identified in Arabidopsis thaliana that are predicted to encore phosphoenolpyruvate carboxylases [PMID 16283377]. However, to date, none of their gene products have been confirmed to catalyze the predicted activity.

Reaction steps:
1. CO2 + H2O <=> hydrogen carbonate + H+ (EC 4.2.1.1; RXN0-5224)
   enzyme: carbonic anhydrase, encoded by GENE-AXX17_AT1G52110, GENE-AXX17_AT5G14240, GENE-AXX17_AT3G00600, GENE-AXX17_AT4G24320, GENE-AXX17_AT3G47150, GENE-AXX17_AT1G59730, GENE-AXX17_AT5G03550, GENE-AXX17_AT1G07840, GENE-AXX17_AT1G24890, GENE-AXX17_AT2G24220, GENE-AXX17_AT4G38400, GENE-AXX17_AT1G24900, GENE-AXX17_AT1G64540, GENE-AXX17_AT1G59710, GENE-AXX17_AT1G07820
2. phosphoenolpyruvate + hydrogen carbonate => phosphate + oxaloacetate (EC 4.1.1.31; PEPCARBOX-RXN)
   enzyme: phosphoenolpyruvate carboxylase, encoded by GENE-AXX17_AT1G47630, GENE-AXX17_AT1G62820, GENE-AXX17_AT2G39980, GENE-AXX17_AT3G15580

Genes (19): GENE-AXX17_AT1G52110, GENE-AXX17_AT5G14240, GENE-AXX17_AT3G00600, GENE-AXX17_AT4G24320, GENE-AXX17_AT3G47150, GENE-AXX17_AT1G59730, GENE-AXX17_AT5G03550, GENE-AXX17_AT1G07840, GENE-AXX17_AT1G24890, GENE-AXX17_AT2G24220, GENE-AXX17_AT4G38400, GENE-AXX17_AT1G24900, GENE-AXX17_AT1G64540, GENE-AXX17_AT1G59710, GENE-AXX17_AT1G07820, GENE-AXX17_AT1G47630, GENE-AXX17_AT1G62820, GENE-AXX17_AT2G39980, GENE-AXX17_AT3G15580
